Carbohydrate-active enzymes of one genome, by CAZy family (locus or protein name [GenBank protein]).
Glycoside Hydrolases (GH) in 5 proteins; GlycosylTransferases (GT) in 24 proteins; Carbohydrate Esterases (CE) in 1 proteins; Carbohydrate-Binding Modules (CBM) in 3 proteins

GH3 (1): ABXT54_05030 (NagZ) [XOJ84209.1]
GH23+CBM50 (2): ABXT54_02190 (fragment) [XOJ85032.1]; ABXT54_03850 [XOJ84003.1]
GH102 (1): ABXT54_00315 [XOJ84684.1]
GHnc (1): ABXT54_01010 [XOJ84818.1]
GT2 (5): ABXT54_07045 [XOJ84584.1]; ABXT54_02860 [XOJ85162.1]; ABXT54_07015 [XOJ84579.1]; ABXT54_02840 [XOJ85158.1]; ABXT54_02815 [XOJ85153.1]
GT4 (6): ABXT54_06495 [XOJ84481.1]; ABXT54_02865 [XOJ85163.1]; ABXT54_07145 [XOJ84604.1]; ABXT54_02835 [XOJ85157.1]; ABXT54_07140 [XOJ84603.1]; ABXT54_06505 [XOJ84483.1]
GT9 (1): ABXT54_06490 [XOJ84480.1]
GT11 (1): ABXT54_02855 [XOJ85161.1]
GT19 (1): ABXT54_03240 (LpxB) [XOJ85232.1]
GT25 (3): ABXT54_02195 [XOJ85033.1]; ABXT54_02820 [XOJ85154.1]; ABXT54_01985 [XOJ84996.1]
GT28 (1): ABXT54_00915 (MurG) [XOJ84799.1]
GT30 (1): ABXT54_00190 [XOJ84661.1]
GT41 (1): ABXT54_03755 [XOJ83984.1]
GT51 (1): ABXT54_00465 [XOJ84714.1]
GT119 (2): ABXT54_00910 (FtsW) [XOJ84798.1]; ABXT54_00350 (RodA) [XOJ84691.1]
GTnc (1): ABXT54_02795 [XOJ85150.1]
CE11 (1): ABXT54_00950 (LpxC) [XOJ84806.1]
CBM50 (1): ABXT54_05005 [XOJ84204.1]

This is Methylophilaceae bacterium Uisw_099_01.